Nucleotide interconversion in Gracilibacillus massiliensis DSM 29726
Subsystem of AGORA2 Gracilibacillus massiliensis DSM 29726, a genome-scale metabolic model of Gracilibacillus massiliensis DSM 29726, version 2.01. It holds 68 reactions and 41 genes.
Reactions are grouped by the subsystem they have in other AGORA2 strains.

- 2,3-cyclic UMP(1-) + H2O → 3-UMP(2-) + H+ in the cytoplasm. 2,3-Cyclic UMP 3-nucleotidohydrolase (EC 3.1.4.16), encoded by BN3107_RS17065.
- 2,3-Cyclic CMP + H2O → 3-cmp + H+ in the cytoplasm. 2,3-Cyclic CMP 3-nucleotidohydrolase (EC 3.1.4.16), encoded by BN3107_RS17065.
- 2,3-Cyclic AMP + H2O → 3-AMP(2-) + H+ in the cytoplasm. 2,3-Cyclic AMP 3-nucleotidohydrolase (EC 3.1.4.16), encoded by BN3107_RS17065.
- 2,3-Cyclic GMP + H2O → 3-GMP + H+ in the cytoplasm. 2,3-Cyclic GMP 3-nucleotidohydrolase (EC 3.1.4.16), encoded by BN3107_RS17065.
- AMP + ATP ⇌ 2 ADP in the cytoplasm. Adenylate Kinase (EC 2.7.4.3), encoded by BN3107_RS00605.
- AMP + triphosphate(5-) ⇌ ADP + Diphosphate in the cytoplasm. adenylate kinase (Inorganic triphosphate) (EC 2.7.4.3), encoded by BN3107_RS00605.
- ATP → 3,5-cyclic AMP(1-) + Diphosphate in the cytoplasm. Adenylate Cyclase (EC 4.6.1.1), encoded by BN3107_RS04865 or BN3107_RS13265.
- ADPribose + H2O → AMP + 2 H+ + alpha-D-Ribose 5-phosphate in the cytoplasm. ADPribose Diphosphatase (EC 3.6.1.13), encoded by BN3107_RS10210.
- H2O + adenosine 3,5-bismonophosphate(4-) → AMP + phosphate in the cytoplasm. 3, 5-Bisphosphate Nucleotidase (EC 3.1.3.7, 3.1.3.97), encoded by BN3107_RS15910.
- ATP + Cytidine → ADP + CMP + H+ in the cytoplasm. ATPcytidine 5-Phosphotransferase (EC 2.7.1.213, 2.7.1.48), encoded by BN3107_RS09025.
- Cytidine + GTP → CMP + GDP + H+ in the cytoplasm. cytidine kinase (GTP) (EC 2.7.1.213, 2.7.1.48), encoded by BN3107_RS09025.
- ATP + CMP ⇌ ADP + CDP in the cytoplasm. Cytidylate Kinase (CMP) (EC 2.7.4.14, 2.7.4.25), encoded by BN3107_RS10440.
- ATP + CDP ⇌ ADP + CTP in the cytoplasm. Nucleoside-Diphosphate Kinase (ATP:CDP) (EC 2.7.4.6), encoded by BN3107_RS10520.
- CTP + H2O → CMP + H+ + Diphosphate in the cytoplasm. Nucleoside triphosphate pyrophosphorylase (ctp) (EC 3.6.1.65, 3.6.1.8, 3.6.1.9), encoded by BN3107_RS00305.
- CDP + Reduced thioredoxin → dCDP + H2O + Oxidized thioredoxin in the cytoplasm. Ribonucleoside-Diphosphate Reductase (CDP) (EC 1.17.4.1), encoded by BN3107_RS04770 or BN3107_RS04775.
- ATP + dCMP ⇌ ADP + dCDP in the cytoplasm. Cytidylate Kinase (dCMP) (EC 2.7.4.13, 2.7.4.14, 2.7.4.25), encoded by BN3107_RS10440.
- ATP + dCDP ⇌ ADP + dCTP in the cytoplasm. Nucleoside-Diphosphate Kinase (ATP:dCDP) (EC 2.7.4.6), encoded by BN3107_RS10520.
- ATP + Deoxyuridine → ADP + dUMP + H+ in the cytoplasm. Deoxyuridine Kinase (ATP:Deoxyuridine) (EC 2.7.1.145, 2.7.1.21), encoded by BN3107_RS16475.
- dUMP + 5,10-Methylenetetrahydrofolate → 7,8-Dihydrofolate + dTMP in the cytoplasm. Thymidylate Synthase (EC 2.1.1.45), encoded by BN3107_RS10755.
- ATP + dTMP → ADP + dTDP in the cytoplasm. DTMP Kinase (EC 2.7.4.12, 2.7.4.13, 2.7.4.9), encoded by BN3107_RS00145.
- ATP + dTDP ⇌ ADP + dTTP in the cytoplasm. Nucleoside-Diphosphate Kinase (ATP:dTDP) (EC 2.7.4.6), encoded by BN3107_RS10520.
- dTTP + H2O → dTMP + H+ + Diphosphate in the cytoplasm. Nucleoside triphosphate pyrophosphorylase (dttp) (EC 3.6.1.19), encoded by BN3107_RS00305.
- ATP + dUMP ⇌ ADP + dUDP in the cytoplasm. ATP:dUMP Phosphotransferase (EC 3.2.1.18), encoded by BN3107_RS00145.
- ATP + dUDP ⇌ ADP + dUTP in the cytoplasm. Nucleoside-Diphosphate Kinase (ATP:dUDP) (EC 2.7.4.6), encoded by BN3107_RS10520.
- Deoxyuridine + phosphate ⇌ 2-Deoxy-D-ribose 1-phosphate + uracil in the cytoplasm. Deoxyuridine Phosphorylase (EC 2.4.2.1, 2.4.2.2, 2.4.2.3, 2.4.2.4), encoded by BN3107_RS06780 or BN3107_RS07205 or BN3107_RS07195.
- ATP + GDP ⇌ ADP + GTP in the cytoplasm. Nucleoside-Diphosphate Kinase (ATP:GDP) (EC 2.7.4.6), encoded by BN3107_RS10520.
- ATP + UDP ⇌ ADP + UTP in the cytoplasm. Nucleoside-Diphosphate Kinase (ATP:UDP) (EC 2.7.4.6), encoded by BN3107_RS10520.
- ATP + Ammonium + UTP → ADP + CTP + 2 H+ + phosphate in the cytoplasm. CTP Synthase (NH3) (EC 6.3.4.2), encoded by BN3107_RS16510.
- Cytidine + UTP → CMP + H+ + UDP in the cytoplasm. UTPcytidine 5-phosphotransferase (EC 2.7.1.48), encoded by BN3107_RS09025.
- H2O + UTP → H+ + Diphosphate + UMP in the cytoplasm. Nucleoside triphosphate pyrophosphorylase (utp) (EC 3.6.1.8, 3.6.1.9), encoded by BN3107_RS00305.
- ATP + UMP ⇌ ADP + UDP in the cytoplasm. UMP Kinase (EC 2.7.4.14, 2.7.4.22, 2.7.4.4), encoded by BN3107_RS11585.
- AMP + H2O → Adenosine + phosphate in the cytoplasm. 5-Nucleotidase (AMP) (EC 3.1.3.5), encoded by BN3107_RS04185.
- Adenosine + phosphate ⇌ Adenine + alpha-D-Ribose 1-phosphate in the cytoplasm. Purine-Nucleoside Phosphorylase (Adenosine) (EC 2.4.2.1), encoded by BN3107_RS07205 or BN3107_RS06780.
- Adenine + H2O + H+ → Hypoxanthine + Ammonium in the cytoplasm. adenine deaminase (EC 3.5.4.2), encoded by BN3107_RS17215 or BN3107_RS03030.
- phosphate + xanthosine ⇌ alpha-D-Ribose 1-phosphate + Xanthine in the cytoplasm. Purine-Nucleoside Phosphorylase (Xanthosine) (EC 2.4.2.-, 2.4.2.1), encoded by BN3107_RS07205 or BN3107_RS06780.
- H2O + XTP → H+ + phosphate + XDP in the cytoplasm. nucleoside-triphosphatase (XTP) (EC 3.6.1), encoded by BN3107_RS07690.
- GTP + H2O → GDP + H+ + phosphate in the cytoplasm. nucleoside-triphosphatase (GTP) (EC 3.6.1.15, 3.6.1.5, 3.6.5.1), encoded by BN3107_RS12005.
- dITP(4-) + H2O → 2-deoxyinosine 5-phosphate(2-) + H+ + Diphosphate in the cytoplasm. Nucleoside Triphosphate Pyrophosphorylase (dITP) (EC 3.6.1.-, 3.6.1.66), encoded by BN3107_RS08470.
- H2O + XTP → H+ + Diphosphate + Xanthosine 5-phosphate in the cytoplasm. Nucleoside Triphosphate Pyrophosphorylase (XTP) (EC 3.6.1.19), encoded by BN3107_RS08470.
- ATP + L-glutamine + H2O + Xanthosine 5-phosphate → AMP + L-glutamate + GMP + 2 H+ + Diphosphate in the cytoplasm. GMP Synthase (EC 6.3.5.2), encoded by BN3107_RS03185 or BN3107_RS03185.
- ATP + GMP ⇌ ADP + GDP in the cytoplasm. Guanylate Kinase (GMP:ATP) (EC 2.7.4.8), encoded by BN3107_RS12045.
- dATP + GMP ⇌ dADP + GDP in the cytoplasm. guanylate kinase (GMPdATP) (EC 2.7.4.8), encoded by BN3107_RS12045.
- ATP + dADP ⇌ ADP + dATP in the cytoplasm. Nucleoside-Diphosphate Kinase (ATP:dADP) (EC 2.7.4.6), encoded by BN3107_RS10520.
- ATP + dAMP(2-) ⇌ ADP + dADP in the cytoplasm. ATP:AMP Phosphotransferase Ec:2.7.4.11, encoded by BN3107_RS00605.
- GMP + 2 H+ + NADPH → IMP + NADP+ + Ammonium in the cytoplasm. GMP Reductase (EC 1.7.1.7), encoded by BN3107_RS13030.
- L-aspartate + GTP + IMP → N6-(1,2-Dicarboxyethyl)-AMP + GDP + 2 H+ + phosphate in the cytoplasm. Adenylosuccinate Synthase (EC 6.3.4.4), encoded by BN3107_RS18890.
- H2O + IMP + NAD+ → H+ + NADH + Xanthosine 5-phosphate in the cytoplasm. IMP Dehydrogenase (EC 1.1.1.205), encoded by BN3107_RS19100 or BN3107_RS07360.
- H2O + Xanthosine 5-phosphate → phosphate + xanthosine in the cytoplasm. 5-Nucleotidase (XMP) (EC 3.1.3.5), encoded by BN3107_RS04185 or BN3107_RS02425.
- GMP + H2O → Guanosine + phosphate in the cytoplasm. 5-Nucleotidase (GMP) (EC 3.1.3.5), encoded by BN3107_RS04185 or BN3107_RS02425.
- ATP + H2O → AMP + H+ + Diphosphate in the cytoplasm. Nucleoside triphosphate pyrophosphorylase (atp) (EC 3.6.1.8, 3.6.1.9), encoded by BN3107_RS00305.
- H2O + Guanosine 3,5-bis(diphosphate) → GDP + Diphosphate in the cytoplasm. guanosine-3,5-bis(diphosphate) 3-diphosphatase (EC 3.1.7.2), encoded by BN3107_RS08925.
- ADP + Reduced thioredoxin → dADP + H2O + Oxidized thioredoxin in the cytoplasm. Ribonucleoside-Diphosphate Reductase (ADP) (EC 1.17.4.1), encoded by BN3107_RS04770 or BN3107_RS04775.
- GDP + Reduced thioredoxin → dGDP + H2O + Oxidized thioredoxin in the cytoplasm. Ribonucleoside-Diphosphate Reductase (GDP) (EC 1.17.4.1), encoded by BN3107_RS04770 or BN3107_RS04775 or BN3107_RS06585 or BN3107_RS08225.
- ATP + dGMP ⇌ ADP + dGDP in the cytoplasm. Deoxyguanylate Kinase (dGMP:ATP) (EC 2.7.4.12, 2.7.4.13, 2.7.4.8), encoded by BN3107_RS12045.
- ATP + dGDP ⇌ ADP + dGTP in the cytoplasm. Nucleoside-Diphosphate Kinase (ATP:dGDP) (EC 2.7.4.6), encoded by BN3107_RS10520.
- dGTP + H2O → dGMP + H+ + Diphosphate in the cytoplasm. Nucleoside triphosphate pyrophosphorylase (dgtp) (EC 3.6.1.-, 3.6.1.19, 3.6.1.9), encoded by BN3107_RS00305.
- dGMP + H2O → Deoxyguanosine + phosphate in the cytoplasm. 5-Nucleotidase (dGMP) (EC 3.1.3.5, 3.1.3.89), encoded by BN3107_RS04185 or BN3107_RS02425.
- ATP + Deoxyguanosine → ADP + dGMP + H+ in the cytoplasm. ATP:Deoxyguanosine 5-Phosphotransferase (EC 2.7.1.113), encoded by BN3107_RS02900 and BN3107_RS02900.
- Reduced thioredoxin + UDP → dUDP + H2O + Oxidized thioredoxin in the cytoplasm. Ribonucleoside-Diphosphate Reductase (UDP) (EC 1.17.4.1), encoded by BN3107_RS04770 or BN3107_RS04775.
- ATP + H+ + sulfate → 5-adenylyl sulfate(2-) + Diphosphate in the cytoplasm. Sulfate Adenylyltransferase (EC 2.7.7.4), encoded by BN3107_RS15925 or BN3107_RS15920 or BN3107_RS17770.
- 5-adenylyl sulfate(2-) + ATP → ADP + H+ + Phosphoadenosine phosphosulfate in the cytoplasm. Adenylyl-Sulfate Kinase (EC 2.7.1.25), encoded by BN3107_RS17775.
- ATP + Thymidine → ADP + dTMP + H+ in the cytoplasm. Thymidine Kinase (ATP:Thymidine) (EC 2.7.1.145, 2.7.1.21), encoded by BN3107_RS16475.
- Cytidine + ITP(3-) → CMP + H+ + IDP(3-) in the cytoplasm. ITPcytidine 5-phosphotransferase (EC 2.7.4.14), encoded by BN3107_RS09025.
- ATP + IDP(3-) ⇌ ADP + ITP(3-) in the cytoplasm. Nucleoside-Diphosphate Kinase (ATP:IDP) (EC 2.7.4.6), encoded by BN3107_RS10520.
- H2O + ITP(3-) → H+ + IDP(3-) + phosphate in the cytoplasm. nucleoside-triphosphatase (ITP) (EC 3.6.1, 3.6.1.5), encoded by BN3107_RS07690.
- H2O + ITP(3-) → H+ + IMP + Diphosphate in the cytoplasm. Nucleoside Triphosphate Pyrophosphorylase (ITP) (EC 3.6.1.-, 3.6.1.8, 3.6.1.9), encoded by BN3107_RS08470.
- ATP + 2-deoxyadenosine → ADP + dAMP(2-) + H+ in the cytoplasm. Deoxyadenosine Kinase (EC 2.7.1.145, 2.7.1.74, 2.7.1.76), encoded by BN3107_RS02900 and BN3107_RS02900.
- dAMP(2-) + H2O → 2-deoxyadenosine + phosphate in the cytoplasm. 5-Nucleotidase (dAMP) (EC 3.1.3.5, 3.1.3.89), encoded by BN3107_RS04185 or BN3107_RS02425.